Glycerophospholipid metabolism in Candidatus Nitrosotenuis uzonensis

Class: Membrane lipid metabolism. Proteins placed by automatic annotation (unreviewed entries).

Member: sn-glycerol-1-phosphate dehydrogenase (EC 1.1.1.261). Genes: egsA (NITUZ_60181, V6AVS4)
  sn-glycerol 1-phosphate + NAD(+) = dihydroxyacetone phosphate + NADH + H(+) [RHEA:21412]
  sn-glycerol 1-phosphate + NADP(+) = dihydroxyacetone phosphate + NADPH + H(+) [RHEA:21416]
Member: phosphoglycerol geranylgeranyltransferase (EC 2.5.1.41). Genes: NITUZ_60159 (V6AVM1)
  sn-glycerol 1-phosphate + (2E,6E,10E)-geranylgeranyl diphosphate = sn-3-O-(geranylgeranyl)glycerol 1-phosphate + diphosphate [RHEA:23404]
